# spermatogenic failure 97

Organism: Mus musculus
Source: Rat Genome Database disease ontology annotations
Evidence codes: ISO sequence orthology

A spermatogenic failure characterized by male infertility due to oligoasthenoteratozoospermia with sperm that are immotile due to multiple morphologic abnormalities of the flagella, including absent, short, coiled, and irregular-caliber flagella, and a reduced concentration of sperm that has material basis in homozygous mutation in the NUP210L gene on chromosome 1p21.

Genes annotated directly (1):
- Nup210l (nucleoporin 210-like): ISO from OMIM; ISO from ClinVar PMID:25741868

Identifier: DOID:0070726
Synonyms: SPGF97
Parent terms: is a autosomal recessive disease; is a spermatogenic failure
